MapMan bin: Chromatin organisation > post-translational histone modification > histone arginine methylation > TDRD3-TOP3B methyl-arginine reader complex > topoisomerase component TOP3b
Species: Eragrostis curvula
Database: MapMan bin assignment (PLAZA 5.0)
Identifier: 12.3.4.3.2
Parent bin: Chromatin organisation > post-translational histone modification > histone arginine methylation > TDRD3-TOP3B methyl-arginine reader complex

Genes assigned to this bin (1):
- EJB05_43624
